Citric acid cycle in Bacteroides acidifaciens ERR2221211
Subsystem of AGORA2 Bacteroides acidifaciens ERR2221211, a genome-scale metabolic model of Bacteroides acidifaciens ERR2221211, version 2.01. It holds 15 reactions and 12 genes.

reaction | equation | compartment | EC | gene rule | PMID
aconitase (half-reaction A, Citrate hydro-lyase) | Citrate <=> cis-Aconitate + H2O | cytosol | 4.2.1.3 | ERR2221211.contigs.RAST.CDS.2936 and unknown gene | -
aconitase (half-reaction B, Isocitrate hydro-lyase) | cis-Aconitate + H2O <=> Isocitrate | cytosol | 4.2.1.3 | ERR2221211.contigs.RAST.CDS.2936 and unknown gene | -
isocitrate dehydrogenase NAD | Isocitrate + NAD+ <=> 2-Oxoglutarate + CO2 + NADH | cytosol | 1.1.1.41 | - | -
isocitrate dehydrogenase (NADP) | Isocitrate + NADP+ <=> 2-Oxoglutarate + CO2 + NADPH | cytosol | 1.1.1.42 | - | -
2-oxoglutarate synthase (rev) | CO2 + Reduced ferredoxin + Succinyl-CoA <=> 2-Oxoglutarate + CoA + Oxidized ferredoxin + H+ | cytosol | 1.2.7.3 | (ERR2221211.contigs.RAST.CDS.1253 or ERR2221211.contigs.RAST.CDS.1781) or ERR2221211.contigs.RAST.CDS.1784 or (ERR2221211.contigs.RAST.CDS.1254 or ERR2221211.contigs.RAST.CDS.1783) or ERR2221211.contigs.RAST.CDS.1780 | -
Oxaloacetate synthase, reversible | Citrate + CoA + H+ <=> Acetyl-CoA + H2O + Oxaloacetate | cytosol | 2.3.3.1, 2.3.3.3, 4.1.3.7 | - | -
Malate Dehydrogenase | L-malate + NAD+ <=> H+ + NADH + Oxaloacetate | cytosol | 1.1.1.299, 1.1.1.37 | ERR2221211.contigs.RAST.CDS.537 or ERR2221211.contigs.RAST.CDS.762 | -
phosphoenolpyruvate carboxykinase | ATP + Oxaloacetate <=> ADP + CO2 + Phosphoenolpyruvate | cytosol | 4.1.1.49 | - | -
succinate dehyrdogenase | FADH2 + Ubiquinone-8 <=> FAD + Ubiquinol-8 | cytosol | 1.3.99.1 | ERR2221211.contigs.RAST.CDS.1629 and ERR2221211.contigs.RAST.CDS.1628 | -
fumarate reductase | Fumarate + Menaquinol 8 => Menaquinone 8 + Succinate | cytosol | 1.3.99.1 | ERR2221211.contigs.RAST.CDS.1628 or (ERR2221211.contigs.RAST.CDS.1628 and ERR2221211.contigs.RAST.CDS.1629) | -
succinate dehydrogenase | FAD + Succinate <=> FADH2 + Fumarate | cytosol | 1.3.5.2 | ERR2221211.contigs.RAST.CDS.1629 and ERR2221211.contigs.RAST.CDS.1628 and unknown gene | -
fumarate reductase | 2-Demethylmenaquinol 8 + Fumarate => 2-Demethylmenaquinone 8 + Succinate | cytosol | 1.3.99.1 | ERR2221211.contigs.RAST.CDS.1628 or (ERR2221211.contigs.RAST.CDS.1629 and ERR2221211.contigs.RAST.CDS.1628) | -
succinate dehydrogenase (irreversible) | Ubiquinone-8 + Succinate => Fumarate + Ubiquinol-8 | cytosol | 1.3.5.2 | ERR2221211.contigs.RAST.CDS.1628 or (ERR2221211.contigs.RAST.CDS.1628 and ERR2221211.contigs.RAST.CDS.1629) | -
fumarate reductase | Fumarate + Ubiquinol-8 => Ubiquinone-8 + Succinate | cytosol | 1.3.99.1 | - | -
Fumarase | Fumarate + H2O <=> L-malate | cytosol | 4.2.1.2 | ERR2221211.contigs.RAST.CDS.2041 | -

Genes: ERR2221211.contigs.RAST.CDS.2936, ERR2221211.contigs.RAST.CDS.1628, ERR2221211.contigs.RAST.CDS.1629, ERR2221211.contigs.RAST.CDS.2041, ERR2221211.contigs.RAST.CDS.537, ERR2221211.contigs.RAST.CDS.762, ERR2221211.contigs.RAST.CDS.1253, ERR2221211.contigs.RAST.CDS.1781, ERR2221211.contigs.RAST.CDS.1784, ERR2221211.contigs.RAST.CDS.1254, ERR2221211.contigs.RAST.CDS.1783, ERR2221211.contigs.RAST.CDS.1780